# Vancomycin resistance - Lacrimispora xylanolytica
KEGG pathway lxa01502
Organism: Lacrimispora xylanolytica (Prokaryotes > Bacteria > Clostridia > Lacrimispora)
The steps and any description are KEGG's general ones. This genome's genes are matched to them by orthology.
Class: Human Diseases > Drug resistance: antimicrobial

Vancomycin (VCM) is a glycopeptide antibiotic agent that inhibits the synthesis of peptidolgycan in the production of bacterial cell walls. It is active in most Gram-positive bacteria and acts by binding to the D-Ala-D-Ala C-terminus of pentapeptide, thus blocking the addition of subunits to the peptidoglycan backbone. The resistance to VCM was first described among enterococci in the late 1980s in Europe. Subsequently, vancomycin-resistant enteococci (VRE) have been observed in many countries. The genes encoding resistance are carried on plasmids that can tranfer themselves from cell to cell and on tranponsons that can jump from plamids to the chromosome. Up to now, at least six resistance operon types are characterized, namely VanA, VanB, VanC, VanD, VanE and VanG. The VanA and VanB operons are detected on plasmids or in the chromosome, whereas the rest are found in the chromosome. In addition, Streptomyces, which is non-pathogenic, non-glycopeptide-producing actinomycete, also shows high-level resistance to VCM. In Streptomyces, novel genes (vanK and vanJ) are characterized with no counterparts found in the resistance clusters of pathogenic bacteria. The expression of vancomycin resistance pathway is induced by the VanS-VanR two component system, and D-Ala-D-Lac or D-Ala-D-Ser dipsipeptides are formed in place of D-Ala-D-Ala dipeptide. Thus, VCM cannot bind to pentadepsipeptide[D-Lac] or pentadepsipeptide[D-Ser]. The D-Ala-D-Lac variation shows high levels of resistance to VCM, especially in VanA type, wheras the D-Ala-D-Ser variation shows low levels of resistance. The modified pepidoglycan can interact with cross-linking enzymes (PBPs), thus cell wall is successfully formed.

Interactions and regulation (reference wiring, genes placed by orthology):
* Key: -> activation, -| inhibition, => induced expression, =| repressed expression, --- binding, -+- dissociation, ..> indirect effect, -/- lost interaction, ... state change.
* Vancomycin is linked to OW255_13720 [vanSC]/OW255_19410 [vanSC] (relation type not given)
* OW255_13720 [vanSC]/OW255_19410 [vanSC] -> vanR/OW255_18530 [vanRC] (phosphorylation)
* vanR/OW255_18530 [vanRC] => OW255_13710 [vanXY]; vanG; vanT

Genes:
* OW255_13720: HAMP domain-containing sensor histidine kinase [K18350; EC 2.7.13.3]
* OW255_19410: HAMP domain-containing sensor histidine kinase [K18350; EC 2.7.13.3]
* vanR (OW255_13725): VanR-ABDEGLN family response regulator transcription factor [K18349]
* vanR (OW255_19415): VanR-ABDEGLN family response regulator transcription factor [K18349]
* OW255_18530: response regulator transcription factor [K18349]
* OW255_14495: D-alanine--D-alanine ligase [K01921; EC 6.3.2.4]
* OW255_18330: D-alanine--D-alanine ligase [K01921; EC 6.3.2.4]
* alr (OW255_12875): alanine racemase [K01775; EC 5.1.1.1]
* mraY (OW255_08660): phospho-N-acetylmuramoyl-pentapeptide-transferase [K01000; EC 2.7.8.13]
* OW255_20170: undecaprenyldiphospho-muramoylpentapeptide beta-N-acetylglucosaminyltransferase [K02563; EC 2.4.1.227]
* OW255_13710: M15 family metallopeptidase [K18866; EC 3.4.13.22, 3.4.17.14]
* vanG (OW255_13715): D-alanine--D-serine ligase VanG [K18856; EC 6.3.2.35]
* vanT (OW255_13705): serine racemase VanT catalytic subunit [K18348; EC 5.1.1.18, 5.1.1.1]

Modules complete in this genome:
* Vancomycin resistance, D-Ala-D-Ser type (M00652)
